Target: F9
Organism: Mus musculus (translated from human by orthology)
Evidence: text mining, prediction, high-throughput screens or automatic expansion of pathway diagrams; not curated as such by hand
Identifier: P16294
Protein name: Coagulation factor IX

Text-mined or predicted regulation:
Prkdc (DNA-dependent protein kinase catalytic subunit) acts on F9 [NetworKIN; PMID 17570479]
Hnf4a (Hepatocyte nuclear factor 4-alpha) regulates transcription of F9 [ARACNe-GTEx, PAZAR, DoRothEA confidence D; PMID 1631121, 8562402]
Ar (Androgen receptor) regulates transcription of F9 [HTRIdb, RegNetwork, TRED, DoRothEA confidence D; PMID 20610535]
Gabpa (GA-binding protein alpha chain) induces transcription of F9 [GEREDB; PMID 8628259]
Transcription factors without a cited paper, each regulates transcription of F9: Ctcf, Foxa1, Gata3, Tal1 [PAZAR, DoRothEA confidence D]; Etv4, Nfia, Nfic [RegNetwork, TRED, DoRothEA confidence D]
Phosphorylation at Ser114 by Prkdc [KEA; PMID 17570479]